# External stimuli response > pathogen > pattern-triggered immunity (PTI) network > fungal elicitor response > CERK1-LYK5 chitin receptor complex > component LYK5

Organism: Brassica rapa
Source: MapMan bin assignment (PLAZA 5.0)

Genes assigned to this bin (1):
- BraSC76t46610Z

Identifier: 26.9.1.2.1.1
Parent bin: External stimuli response > pathogen > pattern-triggered immunity (PTI) network > fungal elicitor response > CERK1-LYK5 chitin receptor complex
